Organism: Gordonia phthalatica. Proteins placed by automatic annotation (unreviewed entries).

Member: apolipoprotein N-acyltransferase (EC 2.3.1.269). Genes: lnt (ACH46_10565, A0A0N9MPY3)
  N-terminal S-1,2-diacyl-sn-glyceryl-L-cysteinyl-[lipoprotein] + a glycerophospholipid = N-acyl-S-1,2-diacyl-sn-glyceryl-L-cysteinyl-[lipoprotein] + a 2-acyl-sn-glycero-3-phospholipid + H(+) [RHEA:48228]

Pathway: lipoprotein biosynthesis (N-acyl transfer) (protein modification) in Gordonia phthalatica.
